Organism: Oryzisolibacter propanilivorax. Proteins placed by automatic annotation (unreviewed entries).

Sub-pathway: L-homoserine from L-aspartate
Step 1 of 3: aspartate kinase (EC 2.7.2.4). Genes: SAMN05428957_105216 (A0A1G9SY33)
  L-aspartate + ATP = 4-phospho-L-aspartate + ADP [RHEA:23776]
Step 2 of 3: aspartate-semialdehyde dehydrogenase (EC 1.2.1.11). Genes: asd (SAMN05428957_1038, A0A1G9R3W6)
  L-aspartate 4-semialdehyde + phosphate + NADP(+) = 4-phospho-L-aspartate + NADPH + H(+) [RHEA:24284]

Sub-pathway: O-succinyl-L-homoserine from L-homoserine
Step 1 of 1: homoserine O-succinyltransferase (EC 2.3.1.46). Genes: metXS (SAMN05428957_102452, A0A1G9QNB2)
  L-homoserine + succinyl-CoA = O-succinyl-L-homoserine + CoA [RHEA:22008]

Sub-pathway: L-homocysteine from O-succinyl-L-homoserine
Step 1 of 1. Genes: metZ (SAMN05428957_108141, A0A1G9UEK8)
  O-succinyl-L-homoserine + hydrogen sulfide = L-homocysteine + succinate [RHEA:27826]

Sub-pathway: L-methionine from L-homocysteine (MetE route)
Step 1 of 1: 5-methyltetrahydropteroyltriglutamate--homocysteine S-methyltransferase (EC 2.1.1.14). Genes: metE (SAMN05428957_10950, A0A1G9ULD2)
  5-methyltetrahydropteroyltri-L-glutamate + L-homocysteine = tetrahydropteroyltri-L-glutamate + L-methionine [RHEA:21196]

Sub-pathway: L-methionine from L-homocysteine (MetH route)
Step 1 of 1: methionine synthase (EC 2.1.1.13). Genes: SAMN05428957_102250 (A0A1G9QDY8)
  (6S)-5-methyl-5,6,7,8-tetrahydrofolate + L-homocysteine = (6S)-5,6,7,8-tetrahydrofolate + L-methionine [RHEA:11172]

Not placed at a step:
Other members. Genes: SAMN05428957_107135 (A0A1G9U267)

Pathway: L-methionine biosynthesis via de novo pathway (amino-acid biosynthesis) in Oryzisolibacter propanilivorax.
